EMBL GEMs Kiritimatiella glycovorans L21 Fru AB: Amino acids and related molecules
Organism: Kiritimatiella glycovorans L21 Fru AB
6 reactions and 5 genes.
The model file names no subsystems; reactions are grouped by the subsystem or pathway that their identifiers have in BiGG, VMH, KEGG or MetaCyc, so a group may be only a fragment of its pathway.

1. Dihydroxy acid dehydratase  2 3 dihydroxy 3 methylpentanoate
   (R)-2,3-Dihydroxy-3-methylpentanoate → H2O + R 2 Oxo 3 methylpentanoate  (cytosol)
   Genes: WP_052880753.1

2. Isoleucine dehydrogenase, EC 1.4.1.20, 1.4.1.9
   H2O + L-Isoleucine + NAD+ ⇌ H+ + NADH + Ammonium + R 2 Oxo 3 methylpentanoate  (cytosol)

3. Histidinol phosphate transaminase, EC 2.6.1.9
   L-Glutamate + 3-(Imidazol-4-yl)-2-oxopropyl phosphate → 2-Oxoglutarate + H+ + L-Histidinol phosphate  (cytosol)
   Genes: WP_052881628.1 or WP_052882448.1

4. Ornithine carbamoyltransferase, EC 2.1.3.3
   Carbamoyl phosphate + L Ornithine ⇌ L-Citrulline + H+ + Phosphate  (cytosol)
   Genes: WP_052881134.1

5. L methionine R oxide reductase  trdrd
   Reduced thioredoxin + L methionine R oxide → H2O + L-Methionine + Oxidized thioredoxin  (cytosol)
   Genes: WP_096335062.1

6. L methionine R oxide  H2O2
   Hydrogen peroxide + L-Methionine → H2O + L methionine R oxide  (cytosol)
   Genes: WP_096335062.1